MapMan bin: Cell cycle organisation > DNA replication > endoreduplication > somatic DNA topoisomerase VI complex
Species: Arabidopsis thaliana
Database: MapMan bin assignment (PLAZA 5.0)
Identifier: 13.2.6.1
Parent bin: Cell cycle organisation > DNA replication > endoreduplication
Child terms with annotated genes: Cell cycle organisation > DNA replication > endoreduplication > somatic DNA topoisomerase VI complex > subunit TOP6A (1); Cell cycle organisation > DNA replication > endoreduplication > somatic DNA topoisomerase VI complex > subunit TOP6B (1)

Cell cycle organisation > DNA replication > endoreduplication > somatic DNA topoisomerase VI complex > subunit TOP6A (1):
- RHL2 (Spo11/DNA topoisomerase VI, subunit A protein)

Cell cycle organisation > DNA replication > endoreduplication > somatic DNA topoisomerase VI complex > subunit TOP6B (1):
- TOP6B (topoisomerase 6 subunit B)
